Nicotinate and nicotinamide metabolism in Candidatus Riesia pediculicola USDA
Subsystem of KBase model GCF_000093065.1, a genome-scale metabolic model of Candidatus Riesia pediculicola USDA. It holds 8 reactions and 4 genes.
The model file names no subsystems; reactions are grouped by the subsystem or pathway that their identifiers have in BiGG, VMH, KEGG or MetaCyc, so a group may be only a fragment of its pathway.

1. ATP:NAD+ 2'-phosphotransferase (rxn00077_c0), EC 2.7.1.23
   ATP + NAD <=> NADP + ADP + H+  (cytosol)
   Genes: RIEPE_RS01345

2. L-aspartate:oxygen oxidoreductase (rxn00338_c0), EC 1.4.3.16
   O2 + L-Aspartate => H2O2 + H+ + Iminoaspartate  (cytosol)

3. glycerone phosphate:iminosuccinate alkyltransferase (cyclizing) (rxn02988_c0), EC 2.5.1.72
   Glycerone-phosphate + Iminoaspartate => 2 H2O + Phosphate + Quinolinate  (cytosol)

4. Nicotinate-nucleotide:pyrophosphate phosphoribosyltransferase (carboxylating) (rxn02402_c0), EC 2.4.2.19
   H+ + PRPP + Quinolinate => CO2 + PPi + Nicotinate ribonucleotide  (cytosol)

5. ATP:nicotinamide-nucleotide adenylyltransferase (rxn02155_c0), EC 2.7.7.1, 2.7.7.18
   ATP + Nicotinate ribonucleotide <=> PPi + Deamido-NAD  (cytosol)
   Genes: RIEPE_RS00350

6. Deamido-NAD+:L-glutamine amido-ligase (AMP-forming) (rxn00190_c0), EC 6.3.5.1
   H2O + ATP + L-Glutamine + Deamido-NAD => NAD + PPi + AMP + L-Glutamate + 2 H+  (cytosol)
   Genes: RIEPE_RS01395

7. deamido-NAD+:ammonia ligase (AMP-forming) (rxn00138_c0), EC 6.3.1.5, 6.3.5.1
   ATP + NH3 + Deamido-NAD => NAD + PPi + AMP + 2 H+  (cytosol)
   Genes: RIEPE_RS01395

8. Nicotinate D-ribonucleotide:diphosphate phosphoribosyltransferase (rxn01265_c0), EC 2.4.2.11
   PPi + Nicotinate ribonucleotide <=> PRPP + Niacin  (cytosol)
   Genes: RIEPE_RS00840